D-alanine biosynthesis in Salinarimonas soli

Class: Amino-acid biosynthesis. Proteins placed by automatic annotation (unreviewed entries).

Sub-pathway: D-alanine from L-alanine
Step 1 of 1: alanine racemase (EC 5.1.1.1). Genes: alr (F0L46_08835, A0A5B2VF77)
  L-alanine = D-alanine [RHEA:20249]
